A KEGG organism pathway
Organism: Mammaliicoccus fleurettii (Prokaryotes > Bacteria > Bacilli > Mammaliicoccus)
Projected from a reference pathway through KEGG orthologs, so not all of it need apply to this organism.

[Genes]
  mutS (FOB90_00245): DNA mismatch repair protein MutS [K03555]
  FOB90_11450: endonuclease MutS2 [K07456]
  mutL (FOB90_00250): DNA mismatch repair endonuclease MutL [K03572]
  pcrA (FOB90_03635): DNA helicase PcrA [K03657; EC 5.6.2.4]
  FOB90_01570: exodeoxyribonuclease VII large subunit [K03601; EC 3.1.11.6]
  FOB90_01565: exodeoxyribonuclease VII small subunit [K03602; EC 3.1.11.6]
  recJ (FOB90_02150): single-stranded-DNA-specific exonuclease RecJ [K07462; EC 3.1.-.-]
  ssb (FOB90_00910): single-stranded DNA-binding protein [K03111]
  FOB90_04130: single-stranded DNA-binding protein [K03111]
  ssb (FOB90_07990): single-stranded DNA-binding protein [K03111]
  dnaE (FOB90_02425): DNA polymerase III subunit alpha [K02337; EC 2.7.7.7]
  FOB90_00080: PolC-type DNA polymerase III [K03763; EC 2.7.7.7]
  dnaN (FOB90_07800): DNA polymerase III subunit beta [K02338; EC 2.7.7.7]
  dnaX (FOB90_08465): DNA polymerase III subunit gamma/tau [K02343; EC 2.7.7.7]
  holA (FOB90_01915): DNA polymerase III subunit delta [K02340; EC 2.7.7.7]
  FOB90_08520: DNA polymerase III subunit delta' [K02341; EC 2.7.7.7]
  FOB90_00960: exonuclease [K02342; EC 2.7.7.7]
  FOB90_03570: DNA polymerase III subunit epsilon [K02342; EC 2.7.7.7]
  ligA (FOB90_03630): NAD-dependent DNA ligase LigA [K01972; EC 6.5.1.2]

Name of this pathway: Mismatch repair - Mammaliicoccus fleurettii
KEGG pathway sff03430
Class: Genetic Information Processing > Replication and repair
